NAD(+) biosynthesis in Hydrogenispora ethanolica

Class: Cofactor biosynthesis. Proteins placed by automatic annotation (unreviewed entries).

Sub-pathway: iminoaspartate from L-aspartate (oxidase route)
Step 1 of 1: L-aspartate oxidase (EC 1.4.3.16). Genes: EDC14_100772 (A0A4R1RZD0)
  L-aspartate + O2 = iminosuccinate + H2O2 [RHEA:25876]

Sub-pathway: nicotinate D-ribonucleotide from nicotinate
Step 1 of 1: nicotinate phosphoribosyltransferase (EC 6.3.4.21). Genes: EDC14_101876 (A0A4V2QDQ6)
  5-phospho-alpha-D-ribose 1-diphosphate + nicotinate + ATP + H2O = nicotinate beta-D-ribonucleotide + ADP + phosphate + diphosphate [RHEA:36163]

Sub-pathway: quinolinate from iminoaspartate
Step 1 of 1: quinolinate synthase (EC 2.5.1.72). Genes: nadA (EDC14_100773, A0A4R1RXY0)
  iminosuccinate + dihydroxyacetone phosphate = quinolinate + phosphate + 2 H2O + H(+) [RHEA:25888]

Sub-pathway: nicotinate D-ribonucleotide from quinolinate
Step 1 of 1: nicotinate-nucleotide diphosphorylase (carboxylating) (EC 2.4.2.19). Genes: EDC14_100771 (A0A4R1RYF3)
  nicotinate beta-D-ribonucleotide + CO2 + diphosphate = quinolinate + 5-phospho-alpha-D-ribose 1-diphosphate + 2 H(+) [RHEA:12733]

Sub-pathway: deamido-NAD(+) from nicotinate D-ribonucleotide
Step 1 of 1: nicotinate-nucleotide adenylyltransferase (EC 2.7.7.18). Genes: nadD (EDC14_102292, A0A4R1RBB8)
  nicotinate beta-D-ribonucleotide + ATP + H(+) = deamido-NAD(+) + diphosphate [RHEA:22860]

Sub-pathway: NAD(+) from deamido-NAD(+) (L-Gln route)
Step 1 of 1: NAD(+) synthase (glutamine-hydrolyzing) (EC 6.3.5.1). Genes: nadE (EDC14_105224, A0A4R1QSM2)
  deamido-NAD(+) + L-glutamine + ATP + H2O = L-glutamate + AMP + diphosphate + NAD(+) + H(+) [RHEA:24384]
